# Riboflavin metabolism - Paraflavitalea soli
KEGG pathway pseg00740
Organism: Paraflavitalea soli (Prokaryotes > Bacteria > Bacteroidota > Paraflavitalea)
Genes are placed on KEGG's reference pathway by orthology. The organism may not use every step.
Class: Metabolism > Metabolism of cofactors and vitamins

Riboflavin biosynthesis, plants and bacteria, GTP => riboflavin/FMN/FAD (module M00125, partly present):
1. GTP => 2,5-Diamino-6-(5-phospho-D-ribosylamino)pyrimidin-4(3H)-one. GTP + 4 H2O <=> Formate + 2,5-Diamino-6-(5-phospho-D-ribosylamino)pyrimidin-4(3H)-one + 2 Orthophosphate (R00425, EC 3.5.4.25). Catalysed by 3,4-dihydroxy 2-butanone 4-phosphate synthase / GTP cyclohydrolase II: D3H65_31830.
2. 2,5-Diamino-6-(5-phospho-D-ribosylamino)pyrimidin-4(3H)-one => 5-Amino-6-(5'-phosphoribosylamino)uracil. 2,5-Diamino-6-(5-phospho-D-ribosylamino)pyrimidin-4(3H)-one + H2O <=> 5-Amino-6-(5'-phosphoribosylamino)uracil + Ammonia (R03459, EC 3.5.4.26). Catalysed by diaminohydroxyphosphoribosylaminopyrimidine deaminase / 5-amino-6-(5-phosphoribosylamino)uracil reductase: ribD (D3H65_30570).
3. 5-Amino-6-(5'-phosphoribosylamino)uracil => 5-Amino-6-(5'-phospho-D-ribitylamino)uracil. 5-Amino-6-(5'-phospho-D-ribitylamino)uracil + NADP+ <=> 5-Amino-6-(5'-phosphoribosylamino)uracil + NADPH + H+ (R03458, EC 1.1.1.193). Catalysed by diaminohydroxyphosphoribosylaminopyrimidine deaminase / 5-amino-6-(5-phosphoribosylamino)uracil reductase: ribD.
4. 5-Amino-6-(5'-phospho-D-ribitylamino)uracil => 5-Amino-6-(1-D-ribitylamino)uracil. Reaction R07280. No gene is listed for this step.
5. New starting compound: D-Ribulose 5-phosphate => L-3,4-Dihydroxybutan-2-one 4-phosphate. D-Ribulose 5-phosphate <=> L-3,4-Dihydroxybutan-2-one 4-phosphate + Formate (R07281, EC 4.1.99.12). Catalysed by 3,4-dihydroxy 2-butanone 4-phosphate synthase / GTP cyclohydrolase II: D3H65_31830.
6. 5-Amino-6-(1-D-ribitylamino)uracil + L-3,4-Dihydroxybutan-2-one 4-phosphate => 6,7-Dimethyl-8-(D-ribityl)lumazine. 5-Amino-6-(1-D-ribitylamino)uracil + L-3,4-Dihydroxybutan-2-one 4-phosphate <=> 6,7-Dimethyl-8-(D-ribityl)lumazine + 2 H2O + Orthophosphate (R04457, EC 2.5.1.78). Catalysed by 6,7-dimethyl-8-ribityllumazine synthase: D3H65_10905.
7. 6,7-Dimethyl-8-(D-ribityl)lumazine => Riboflavin. 2 6,7-Dimethyl-8-(D-ribityl)lumazine <=> Riboflavin + 5-Amino-6-(1-D-ribitylamino)uracil (R00066, EC 2.5.1.9). Catalysed by riboflavin synthase: D3H65_16230.
8. Riboflavin => FMN. ATP + Riboflavin <=> ADP + FMN (R00549, EC 2.7.1.26). Catalysed by riboflavin kinase / FMN adenylyltransferase: D3H65_13800.
9. FMN => FAD. ATP + FMN <=> Diphosphate + FAD (R00161, EC 2.7.7.2). Catalysed by riboflavin kinase / FMN adenylyltransferase: D3H65_13800.

Further reactions:
FMN => Riboflavin. FMN + H2O <=> Riboflavin + Orthophosphate (R00548, EC 3.1.3.2). Catalysed by acid phosphatase (class A): D3H65_00555.
Dimethylallyl phosphate + Reduced FMN => Prenylated FMNH2. Dimethylallyl phosphate + Reduced FMN <=> Prenylated FMNH2 + Orthophosphate (R11225, EC 2.5.1.129). Catalysed by flavin prenyltransferase: D3H65_30785.
